A KEGG organism pathway
Organism: Prionailurus viverrinus (fishing cat) (Eukaryotes > Animals > Mammals > Carnivora)
Derived from the reference map by orthology, which does not show that the pathway is active here.

Interactions and regulation (reference wiring, genes placed by orthology):
- Key: -> activation, -| inhibition, => induced expression, =| repressed expression, --- binding, -+- dissociation, ..> indirect effect, -/- lost interaction, ... state change.
- F7 -> Coagulation factor VIIa
- 125156563 [C3]/125156577 [C3]/125159006 [C3] -> Complement C3(H2O)
- the complex of Complement C3(H2O) + CFD -> Complement C3(H2O)/Complement factor Bb
- Complement C3(H2O)/Complement factor Bb -> 125156563 [C3]/125156577 [C3]/125159006 [C3]
- 125156563 [C3]/125156577 [C3]/125159006 [C3] -> Complement component 3b
- SERPINC1/SERPINA5 -| Coagulation factor IXa
- the complex of Coagulation factor IXa + Coagulation factor VIIIa -> F10
- F10 -> Coagulation factor Xa
- the complex of VWF + F8 -> Coagulation factor VIIIa
- SERPINC1/SERPING1 -| Coagulation factor XIa; Coagulation factor XIIa; Plasma kallikrein
- Coagulation factor XIIa -> 125164435 [F11]; KLKB1
- 125164435 [F11] -> Coagulation factor XIa
- Coagulation factor XIa -> F9
- F9 -> Coagulation factor IXa
- KLKB1 -> Plasma kallikrein
- Plasma kallikrein -> F12; KNG1; PLG
- F12 -> Coagulation factor XIIa
- KNG1 -> Bradykinin
- Bradykinin -> BDKRB1/BDKRB2
- PLG -> Plasmin
- Plasmin -> 125156563 [C3]/125156577 [C3]/125159006 [C3]; 125150343 [C5]
- 125156563 [C3]/125156577 [C3]/125159006 [C3] -> C3a anaphylatoxin
- C3a anaphylatoxin -> C3AR1
- 125150343 [C5] -> Complement component 5b; C5a anaphylatoxin
- C5a anaphylatoxin -> C5AR1
- SERPING1 -| C1QA group (C1QA, C1QB, C1QC, C1R, C1S); the complex of MBL2 + MASP1/MASP2
- C1QA group -> 125166099 [C4]; C2
- 125166099 [C4] -> Complement component 4b/Complement component 2a
- Complement component 4b/Complement component 2a -> 125156563 [C3]/125156577 [C3]/125159006 [C3]
- C2 -> Complement component 4b/Complement component 2a
- the complex of MBL2 + MASP1/MASP2 -> 125166099 [C4]; C2
- CFD -> the complex of Complement C3(H2O) + CFB
- TFPI -| Coagulation factor VIIa; Coagulation factor Xa
- the complex of F3 + Coagulation factor VIIa -> F10
- the complex of Coagulation factor Xa + Coagulation factor Va -> F2
- F2 -> Thrombin
- Thrombin -> FGA/FGB/FGG; F13A1/F13B; F2R; F2RL2/F2RL3; CPB2; 125156563 [C3]/125156577 [C3]/125159006 [C3]; 125150343 [C5]
- F13A1/F13B -> Coagulation factor XIIIa
- CPB2 -| Plasmin
- FGA/FGB/FGG -> Fibrin
- F5 -> Coagulation factor Va
- SERPINA5 -| APC
- APC -| SERPINE1/SERPINA5/SERPINE2
- APC -> F2R
- SERPINE1/SERPINA5/SERPINE2 -| PLAT; PLAU
- PLAU -> PLG; PLAUR
- PLAT -> PLG
- the complex of Complement component 3b + CFD -> Complement component 3b/Complement factor Bb
- Complement component 3b/Complement factor Bb -> 125156563 [C3]/125156577 [C3]/125159006 [C3]
- CFD -> the complex of Complement component 3b + CFB
- 125155553 [CFHR5] -| 125155618 [CFH]/125155619 [CFH]/125155620 [CFH]
- SERPINC1/SERPINA5 -| Coagulation factor Xa
- the complex of Thrombin + THBD + PROCR -> PROC
- PROC -> APC
- the complex of APC + PROS1 -| Coagulation factor Va; Coagulation factor VIIIa
- 125170878 [A2M] -| PLAU
- SERPINA1/SERPING1 -| PLAU
- the complex of C4BPB group (C4BPB, 125155534 [C4BPA], 125155672 [CD46], 125155674 [CD46]) + CFI -> Complement component 4b
- Complement component 4b/Complement component 2a/Complement component 3b -> 125150343 [C5]
- Complement component 3b/Complement factor Bb -> 125150343 [C5]
- the complex of CFI + CR1L group (CR1L, 125155618 [CFH], 125155619 [CFH], 125155620 [CFH], 125155672 [CD46], 125155674 [CD46]) -> Complement component 3b
- Complement component 3b -> VSIG4; CR1L
- SERPINC1 group (SERPINC1, SERPINA5, SERPIND1, SERPINE2) -| Thrombin
- 125170878 [A2M] -| Thrombin
- 125170878 [A2M] -| Plasmin
- SERPINA1/SERPINE2/SERPING1 -| Plasmin
- CD59 -| Complement component 5b
- the complex of CFI + CR1L -> Complement iC3b
- Complement iC3b -> VSIG4; CR1L; CR2; ITGAM/ITGB2; ITGB2/125154643 [ITGAX]
- Complement component 3d -> CR2
- CLU -| Complement component 5b
- VTN -| the complex of C6 group (C6, C7, C8A, C8B, C8G, C9) + Complement component 5b

Genes:
- CPB2 (125169498): carboxypeptidase B2 [K01300; EC 3.4.17.20]
- F2 (125176544): prothrombin [K01313; EC 3.4.21.5]
- F10 (125161682): coagulation factor X [K01314; EC 3.4.21.6]
- PLG (125166706): plasminogen isoform X1 [K01315; EC 3.4.21.7]
- F7 (125163771): coagulation factor VII [K01320; EC 3.4.21.21]
- F9 (125157756): coagulation factor IX (Christmas factor) [K01321; EC 3.4.21.22]
- 125164435: coagulation factor XI [K01323; EC 3.4.21.27]
- KLKB1 (125163419): plasma kallikrein [K01324; EC 3.4.21.34]
- F12 (125169961): coagulation factor XII (Hageman factor) [K01328; EC 3.4.21.38]
- C1R (125170354): complement component 1, r subcomponent [K01330; EC 3.4.21.41]
- C1S (125170355): complement component 1, s subcomponent [K01331; EC 3.4.21.42]
- C2 (125166103): complement component 2 [K01332; EC 3.4.21.43]
- CFI (125163485): complement factor I isoform X1 [K01333; EC 3.4.21.45]
- CFD (125159749): complement factor D [K01334; EC 3.4.21.46]
- CFB (125166111): complement factor B [K01335; EC 3.4.21.47]
- PLAT (125164546): tissue plasminogen activator [K01343; EC 3.4.21.68]
- PROC (125173176): protein C (activated) [K01344; EC 3.4.21.69]
- PLAU (125147422): urokinase-type plasminogen activator [K01348; EC 3.4.21.73]
- KNG1 (125175753): kininogen-1 isoform X1 [K03898]
- F8 (125159367): coagulation factor VIII [K03899]
- VWF (125170119): von Willebrand factor [K03900]
- F3 (125172437): coagulation factor III (tissue factor) [K03901]
- F5 (125155403): coagulation factor V (labile factor) [K03902]
- FGA (125164065): fibrinogen alpha chain [K03903]
- FGB (125164145): fibrinogen beta chain [K03904]
- FGG (125163970): fibrinogen gamma chain [K03905]
- F13B (125155529): coagulation factor XIII B polypeptide [K03906]
- THBD (125162865): thrombomodulin [K03907]
- PROS1 (125175563): protein S [K03908]
- TFPI (125173758): tissue factor pathway inhibitor [K03909]
- 125170878: alpha-2-macroglobulin-like isoform X1 [K03910]
- SERPINC1 (125155467): antithrombin-III [K03911]
- SERPIND1 (125149233): heparin cofactor 2 [K03912]
- SERPINA5 (125169033): protein C inhibitor [K03913]
- F2R (125158892): proteinase-activated receptor 1 [K03914]
- BDKRB1 (125168855): B1 bradykinin receptor [K03915]
- BDKRB2 (125168854): B2 bradykinin receptor [K03916]
- F13A1 (125166372): coagulation factor XIII A1 polypeptide [K03917; EC 2.3.2.13]
- SERPINE1 (125154539): plasminogen activator inhibitor 1 [K03982]
- SERPINA1 (125168857): alpha-1-antitrypsin [K03984]
- PLAUR (125153507): plasminogen activator, urokinase receptor [K03985]
- C1QA (125174046): complement C1q subcomponent subunit A [K03986]
- C1QB (125173889): complement C1q subcomponent subunit B [K03987]
- C1QC (125173832): complement C1q subcomponent subunit C [K03988]
- 125166099: complement C4-A-like [K03989]
- 125156563: complement C3-like isoform X1 [K03990]
- 125156577: complement C3-like [K03990]
- 125159006: complement C3-like [K03990]
- MBL2 (125148288): mannose-binding lectin [K03991]
- MASP1 (125175034): mannan-binding lectin serine protease 1 [K03992; EC 3.4.21.-]
- MASP2 (125172279): mannan-binding lectin serine protease 2 [K03993; EC 3.4.21.104]
- 125150343: complement component 5 [K03994]
- C6 (125168604): complement component 6 [K03995]
- C7 (125146614): complement component 7 [K03996]
- C8A (125173784): complement component C8 alpha chain [K03997]
- C8B (125173579): complement component C8 beta chain [K03998]
- C8G (125150057): complement component C8 gamma chain [K03999]
- C9 (125174696): complement component C9 [K04000]
- SERPING1 (125146833): plasma protease C1 inhibitor [K04001]
- 125155534: complement component 4 binding protein alpha [K04002]
- C4BPB (125155777): complement component 4 binding protein beta [K04003]
- 125155618: complement factor H-like isoform X1 [K04004]
- 125155619: complement factor H-like isoform X1 [K04004]
- 125155620: complement factor H-like [K04004]
- CD55 (125155266): complement decay-accelerating factor isoform X1 [K04006]
- 125155672: membrane cofactor protein-like isoform X1 [K04007]
- 125155674: membrane cofactor protein-like isoform X1 [K04007]
- CD59 (125176244): CD59 glycoprotein [K04008]
- C3AR1 (125171254): C3a anaphylatoxin chemotactic receptor [K04009]
- C5AR1 (125153747): C5a anaphylatoxin chemotactic receptor 1 [K04010]
- CR1L (125155671): complement component receptor 1-like protein isoform X1 [K04011]
- CR2 (125155670): complement receptor type 2 isoform X1 [K04012]
- F2RL2 (125166133): coagulation factor II (thrombin) receptor-like 2 [K04235]
- F2RL3 (125152633): proteinase-activated receptor 4 isoform X1 [K04236]
- VTN (125152079): vitronectin [K06251]
- ITGAM (125154610): integrin alpha-M isoform X1 [K06461]
- 125154643: integrin alpha-X-like isoform X1 [K06462]
- ITGB2 (125159095): integrin beta-2 [K06464]
- PROCR (125161750): protein C receptor, endothelial (EPCR) [K06557]
- SERPINE2 (125173171): glia-derived nexin [K16643]
- CLU (125164453): clusterin [K17252]
- VSIG4 (125157663): V-set and immunoglobulin domain-containing protein 4 [K19822]
- 125155553: complement factor H-related protein 5 [K23817]
- ADTRP (125166260): androgen-dependent TFPI-regulating protein isoform X1 [K29010]

This pathway is Complement and coagulation cascades - Prionailurus viverrinus (fishing cat).
KEGG pathway pviv04610
Class: Organismal Systems > Immune system
